Glycerolipid metabolism in Lynx canadensis

Class: Lipid metabolism. Proteins placed by automatic annotation (unreviewed entries).

Member: diacylglycerol kinase (ATP) (EC 2.7.1.107). Genes: DGKH (A0A667FM94), DGKD (A0A667I1I9), DGKE (A0A667I8A7), DGKK (A0A667IMK0)
  a 1,2-diacyl-sn-glycerol + ATP = a 1,2-diacyl-sn-glycero-3-phosphate + ADP + H(+) [RHEA:10272]
  1,2-di-(9Z-octadecenoyl)-sn-glycerol + ATP = 1,2-di-(9Z-octadecenoyl)-sn-glycero-3-phosphate + ADP + H(+) [RHEA:40327]
Member: diacylglycerol kinase (ATP) (EC 2.7.1.107); acylglycerol kinase (EC 2.7.1.94); ceramide kinase (EC 2.7.1.138). Genes: AGK (A0A667H7Y2)
  a 1,2-diacyl-sn-glycerol + ATP = a 1,2-diacyl-sn-glycero-3-phosphate + ADP + H(+) [RHEA:10272]
  1,2-di-(9Z-octadecenoyl)-sn-glycerol + ATP = 1,2-di-(9Z-octadecenoyl)-sn-glycero-3-phosphate + ADP + H(+) [RHEA:40327]
  a 2-acylglycerol + ATP = a 2-acyl-sn-glycerol 3-phosphate + ADP + H(+) [RHEA:39847]
  a 1-acyl-sn-glycerol + ATP = a 1-acyl-sn-glycero-3-phosphate + ADP + H(+) [RHEA:33747]
  1-(5Z,8Z,11Z,14Z-eicosatetraenoyl)-sn-glycerol + ATP = 1-(5Z,8Z,11Z,14Z-eicosatetraenoyl)-sn-glycero-3-phosphate + ADP + H(+) [RHEA:43328]
  1-hexadecanoyl-sn-glycerol + ATP = 1-hexadecanoyl-sn-glycero-3-phosphate + ADP + H(+) [RHEA:43308]
  N-(hexanoyl)sphing-4-enine + ATP = N-hexanoylsphing-4-enine 1-phosphate + ADP + H(+) [RHEA:43312]
  2-(5Z,8Z,11Z,14Z-eicosatetraenoyl)-glycerol + ATP = 2-(5Z,8Z,11Z,14Z-eicosatetraenoyl)-sn-glycero-3-phosphate + ADP + H(+) [RHEA:43316]
  1-(9Z-octadecenoyl)-sn-glycerol + ATP = 1-(9Z-octadecenoyl)-sn-glycero-3-phosphate + ADP + H(+) [RHEA:41079]
  a monoacylglycerol + ATP = a monoacyl-sn-glycero-3-phosphate + ADP + H(+) [RHEA:19293]
  an N-acylsphing-4-enine + ATP = an N-acylsphing-4-enine 1-phosphate + ADP + H(+) [RHEA:17929]
Member: diacylglycerol kinase (ATP) (EC 2.7.1.107). Genes: DGKI (A0A667HL86)
  a 1,2-diacyl-sn-glycerol + ATP = a 1,2-diacyl-sn-glycero-3-phosphate + ADP + H(+) [RHEA:10272]
  1,2-di-(9Z-octadecenoyl)-sn-glycerol + ATP = 1,2-di-(9Z-octadecenoyl)-sn-glycero-3-phosphate + ADP + H(+) [RHEA:40327]
  1-octadecanoyl-2-(5Z,8Z,11Z,14Z-eicosatetraenoyl)-sn-glycerol + ATP = 1-octadecanoyl-2-(5Z,8Z,11Z,14Z-eicosatetraenoyl)-sn-glycero-3-phosphate + ADP + H(+) [RHEA:40323]
Member: diacylglycerol kinase (ATP) (EC 2.7.1.107). Genes: DGKI (A0A667IB39)
  a 1,2-diacyl-sn-glycerol + ATP = a 1,2-diacyl-sn-glycero-3-phosphate + ADP + H(+) [RHEA:10272]
  1,2-di-(9Z-octadecenoyl)-sn-glycerol + ATP = 1,2-di-(9Z-octadecenoyl)-sn-glycero-3-phosphate + ADP + H(+) [RHEA:40327]
  1-octadecanoyl-2-(5Z,8Z,11Z,14Z-eicosatetraenoyl)-sn-glycerol + ATP = 1-octadecanoyl-2-(5Z,8Z,11Z,14Z-eicosatetraenoyl)-sn-glycero-3-phosphate + ADP + H(+) [RHEA:40323]
  1-octadecanoyl-2-(9Z,12Z)-octadecadienoyl-sn-glycerol + ATP = 1-octadecanoyl-2-(9Z,12Z-octadecadienoyl)-sn-glycero-3-phosphate + ADP + H(+) [RHEA:40339]
Member: diacylglycerol kinase (ATP) (EC 2.7.1.107). Genes: DGKG (A0A667GJA5), DGKB (A0A667HHN5)
  a 1,2-diacyl-sn-glycerol + ATP = a 1,2-diacyl-sn-glycero-3-phosphate + ADP + H(+) [RHEA:10272]
  1,2-di-(9Z-octadecenoyl)-sn-glycerol + ATP = 1,2-di-(9Z-octadecenoyl)-sn-glycero-3-phosphate + ADP + H(+) [RHEA:40327]
  1-octadecanoyl-2-(5Z,8Z,11Z,14Z-eicosatetraenoyl)-sn-glycerol + ATP = 1-octadecanoyl-2-(5Z,8Z,11Z,14Z-eicosatetraenoyl)-sn-glycero-3-phosphate + ADP + H(+) [RHEA:40323]
  1,2-didecanoyl-sn-glycerol + ATP = 1,2-didecanoyl-sn-glycero-3-phosphate + ADP + H(+) [RHEA:43428]
  1-octadecanoyl-2-(9Z,12Z)-octadecadienoyl-sn-glycerol + ATP = 1-octadecanoyl-2-(9Z,12Z-octadecadienoyl)-sn-glycero-3-phosphate + ADP + H(+) [RHEA:40339]
Member: diacylglycerol kinase (ATP) (EC 2.7.1.107); alkylglycerol kinase (EC 2.7.1.93). Genes: DGKA (A0A667G0U5)
  a 1,2-diacyl-sn-glycerol + ATP = a 1,2-diacyl-sn-glycero-3-phosphate + ADP + H(+) [RHEA:10272]
  1,2-di-(9Z-octadecenoyl)-sn-glycerol + ATP = 1,2-di-(9Z-octadecenoyl)-sn-glycero-3-phosphate + ADP + H(+) [RHEA:40327]
  1-octadecanoyl-2-(5Z,8Z,11Z,14Z-eicosatetraenoyl)-sn-glycerol + ATP = 1-octadecanoyl-2-(5Z,8Z,11Z,14Z-eicosatetraenoyl)-sn-glycero-3-phosphate + ADP + H(+) [RHEA:40323]
  1,2-didecanoyl-sn-glycerol + ATP = 1,2-didecanoyl-sn-glycero-3-phosphate + ADP + H(+) [RHEA:43428]
  1-O-hexadecyl-2-acetyl-sn-glycerol + ATP = 1-O-hexadecyl-2-acetyl-sn-glycero-3-phosphate + ADP + H(+) [RHEA:41676]
  1-O-hexadecyl-sn-glycerol + ATP = 1-O-hexadecyl-sn-glycero-3-phosphate + ADP + H(+) [RHEA:41672]
  a 1-O-alkyl-sn-glycerol + ATP = a 1-O-alkyl-sn-glycero-3-phosphate + ADP + H(+) [RHEA:16937]
  1-O-alkyl-2-acyl-sn-glycerol + ATP = 1-O-alkyl-2-acyl-sn-glycero-3-phosphate + ADP + H(+) [RHEA:44072]
  1-O-hexadecyl-2-(9Z-octadecenoyl)-sn-glycerol + ATP = 1-O-hexadecyl-2-(9Z-octadecenoyl)-sn-glycero-3-phosphate + ADP + H(+) [RHEA:40407]
  1-O-hexadecyl-2-(5Z,8Z,11Z,14Z-eicosatetraenoyl)-sn-glycerol + ATP = 1-O-hexadecyl-2-(5Z,8Z,11Z,14Z-eicosatetraenoyl)-sn-glycero-3-phosphate + ADP + H(+) [RHEA:40403]
  1-hexadecanoyl-2-(9Z-octadecenoyl)-sn-glycerol + ATP = 1-hexadecanoyl-2-(9Z-octadecenoyl)-sn-glycero-3-phosphate + ADP + H(+) [RHEA:43416]
  2-(9Z-octadecenoyl)-glycerol + ATP = 2-(9Z-octadecenoyl)-sn-glycero-3-phosphate + ADP + H(+) [RHEA:63328]
  1,2-dihexadecanoyl-sn-glycerol + ATP = 1,2-dihexadecanoyl-sn-glycero-3-phosphate + ADP + H(+) [RHEA:63324]
Member: diacylglycerol kinase (ATP) (EC 2.7.1.107); alkylglycerol kinase (EC 2.7.1.93). Genes: DGKA (A0A667GF95)
  a 1,2-diacyl-sn-glycerol + ATP = a 1,2-diacyl-sn-glycero-3-phosphate + ADP + H(+) [RHEA:10272]
  1,2-di-(9Z-octadecenoyl)-sn-glycerol + ATP = 1,2-di-(9Z-octadecenoyl)-sn-glycero-3-phosphate + ADP + H(+) [RHEA:40327]
  1-octadecanoyl-2-(5Z,8Z,11Z,14Z-eicosatetraenoyl)-sn-glycerol + ATP = 1-octadecanoyl-2-(5Z,8Z,11Z,14Z-eicosatetraenoyl)-sn-glycero-3-phosphate + ADP + H(+) [RHEA:40323]
  1,2-didecanoyl-sn-glycerol + ATP = 1,2-didecanoyl-sn-glycero-3-phosphate + ADP + H(+) [RHEA:43428]
  1-O-alkyl-2-acyl-sn-glycerol + ATP = 1-O-alkyl-2-acyl-sn-glycero-3-phosphate + ADP + H(+) [RHEA:44072]
  a 1-O-alkyl-sn-glycerol + ATP = a 1-O-alkyl-sn-glycero-3-phosphate + ADP + H(+) [RHEA:16937]
  1-O-hexadecyl-2-acetyl-sn-glycerol + ATP = 1-O-hexadecyl-2-acetyl-sn-glycero-3-phosphate + ADP + H(+) [RHEA:41676]
  1-O-hexadecyl-sn-glycerol + ATP = 1-O-hexadecyl-sn-glycero-3-phosphate + ADP + H(+) [RHEA:41672]
  1-O-hexadecyl-2-(5Z,8Z,11Z,14Z-eicosatetraenoyl)-sn-glycerol + ATP = 1-O-hexadecyl-2-(5Z,8Z,11Z,14Z-eicosatetraenoyl)-sn-glycero-3-phosphate + ADP + H(+) [RHEA:40403]
  1-hexadecanoyl-2-(9Z-octadecenoyl)-sn-glycerol + ATP = 1-hexadecanoyl-2-(9Z-octadecenoyl)-sn-glycero-3-phosphate + ADP + H(+) [RHEA:43416]
  1-O-hexadecyl-2-(9Z-octadecenoyl)-sn-glycerol + ATP = 1-O-hexadecyl-2-(9Z-octadecenoyl)-sn-glycero-3-phosphate + ADP + H(+) [RHEA:40407]
  1,2-dihexadecanoyl-sn-glycerol + ATP = 1,2-dihexadecanoyl-sn-glycero-3-phosphate + ADP + H(+) [RHEA:63324]
  2-(9Z-octadecenoyl)-glycerol + ATP = 2-(9Z-octadecenoyl)-sn-glycero-3-phosphate + ADP + H(+) [RHEA:63328]
Member: diacylglycerol kinase (ATP) (EC 2.7.1.107); acylglycerol kinase (EC 2.7.1.94); ceramide kinase (EC 2.7.1.138). Genes: AGK (A0A667HPP5)
  a 1,2-diacyl-sn-glycerol + ATP = a 1,2-diacyl-sn-glycero-3-phosphate + ADP + H(+) [RHEA:10272]
  1,2-di-(9Z-octadecenoyl)-sn-glycerol + ATP = 1,2-di-(9Z-octadecenoyl)-sn-glycero-3-phosphate + ADP + H(+) [RHEA:40327]
  1-hexadecanoyl-sn-glycerol + ATP = 1-hexadecanoyl-sn-glycero-3-phosphate + ADP + H(+) [RHEA:43308]
  N-(hexanoyl)sphing-4-enine + ATP = N-hexanoylsphing-4-enine 1-phosphate + ADP + H(+) [RHEA:43312]
  2-(5Z,8Z,11Z,14Z-eicosatetraenoyl)-glycerol + ATP = 2-(5Z,8Z,11Z,14Z-eicosatetraenoyl)-sn-glycero-3-phosphate + ADP + H(+) [RHEA:43316]
  1-(9Z-octadecenoyl)-sn-glycerol + ATP = 1-(9Z-octadecenoyl)-sn-glycero-3-phosphate + ADP + H(+) [RHEA:41079]
  a 2-acylglycerol + ATP = a 2-acyl-sn-glycerol 3-phosphate + ADP + H(+) [RHEA:39847]
  a monoacylglycerol + ATP = a monoacyl-sn-glycero-3-phosphate + ADP + H(+) [RHEA:19293]
  a 1-acyl-sn-glycerol + ATP = a 1-acyl-sn-glycero-3-phosphate + ADP + H(+) [RHEA:33747]
  1-(5Z,8Z,11Z,14Z-eicosatetraenoyl)-sn-glycerol + ATP = 1-(5Z,8Z,11Z,14Z-eicosatetraenoyl)-sn-glycero-3-phosphate + ADP + H(+) [RHEA:43328]
  an N-acylsphing-4-enine + ATP = an N-acylsphing-4-enine 1-phosphate + ADP + H(+) [RHEA:17929]
Member: diacylglycerol O-acyltransferase (EC 2.3.1.20); retinol O-fatty-acyltransferase (EC 2.3.1.76). Genes: DGAT1 (A0A667HT45)
  1,2-di-(9Z-octadecenoyl)-sn-glycerol + hexadecanoyl-CoA = 1,2-di-(9Z)-octadecenoyl-3-hexadecanoyl-sn-glycerol + CoA [RHEA:38163]
  2-(9Z-octadecenoyl)-glycerol + (9Z)-octadecenoyl-CoA = 1,2-di-(9Z-octadecenoyl)-sn-glycerol + CoA [RHEA:37911]
  1-(9Z-octadecenoyl)-glycerol + (9Z)-octadecenoyl-CoA = 1,2-di-(9Z-octadecenoyl)-glycerol + CoA [RHEA:37915]
  an acyl-CoA + a 1,2-diacyl-sn-glycerol = a triacyl-sn-glycerol + CoA [RHEA:10868]
  hexadecan-1-ol + hexadecanoyl-CoA = hexadecyl hexadecanoate + CoA [RHEA:38167]
  hexadecane-1,2-diol + hexadecanoyl-CoA = 2-hydroxyhexadecyl hexadecanoate + CoA [RHEA:38171]
  all-trans-retinol + an acyl-CoA = an all-trans-retinyl ester + CoA [RHEA:11488]
  1-O-(9Z-octadecyl)-3-(9Z-octadecenoyl)-glycerol + (9Z)-octadecenoyl-CoA = 1-O-(9Z-octadecenyl)-2,3-di-(9Z-octadecenoyl)glycerol + CoA [RHEA:55344]
  2,3-di-(9Z)-octadecenoyl-sn-glycerol + (9Z)-octadecenoyl-CoA = 1,2,3-tri-(9Z-octadecenoyl)-glycerol + CoA [RHEA:38439]
  1,2-di-(9Z-octadecenoyl)-glycerol + (9Z)-octadecenoate + H(+) = 1,2,3-tri-(9Z-octadecenoyl)-glycerol + H2O [RHEA:38379]
  1,3-di-(9Z-octadecenoyl)-glycerol + (9Z)-octadecenoyl-CoA = 1,2,3-tri-(9Z-octadecenoyl)-glycerol + CoA [RHEA:38435]
  1-O-(9Z-octadecenyl)-glycerol + (9Z)-octadecenoyl-CoA = 1-O-(9Z-octadecyl)-3-(9Z-octadecenoyl)-glycerol + CoA [RHEA:55340]
  1,2-di-(9Z-octadecenoyl)-sn-glycerol + (9Z)-octadecenoyl-CoA = 1,2,3-tri-(9Z-octadecenoyl)-glycerol + CoA [RHEA:38219]
  all-trans-retinol + hexadecanoyl-CoA = all-trans-retinyl hexadecanoate + CoA [RHEA:38175]
  1-octadecanoyl-2-(5Z,8Z,11Z,14Z-eicosatetraenoyl)-sn-glycerol + (9Z)-octadecenoyl-CoA = 1-octadecanoyl-2-(5Z,8Z,11Z,14Z)-eicosatetraenoyl-3-(9Z)-octadecenoyl-sn-glycerol + CoA [RHEA:38307]
  13-cis-retinol + hexadecanoyl-CoA = 13-cis-retinyl hexadecanoate + CoA [RHEA:55296]
  hexadecane-1,2-diol + 2 hexadecanoyl-CoA = 1,2-O,O-dihexadecanoyl-1,2-hexadecanediol + 2 CoA [RHEA:38211]
  2-(9Z-octadecenoyl)-glycerol + hexadecanoyl-CoA = 1-hexadecanoyl-2-(9Z-octadecenoyl)-sn-glycerol + CoA [RHEA:38071]
Member: diacylglycerol O-acyltransferase (EC 2.3.1.20); retinol O-fatty-acyltransferase (EC 2.3.1.76). Genes: DGAT1 (A0A667H8N5)
  all-trans-retinol + hexadecanoyl-CoA = all-trans-retinyl hexadecanoate + CoA [RHEA:38175]
  1-octadecanoyl-2-(5Z,8Z,11Z,14Z-eicosatetraenoyl)-sn-glycerol + (9Z)-octadecenoyl-CoA = 1-octadecanoyl-2-(5Z,8Z,11Z,14Z)-eicosatetraenoyl-3-(9Z)-octadecenoyl-sn-glycerol + CoA [RHEA:38307]
  an acyl-CoA + a 1,2-diacyl-sn-glycerol = a triacyl-sn-glycerol + CoA [RHEA:10868]
  2,3-di-(9Z)-octadecenoyl-sn-glycerol + (9Z)-octadecenoyl-CoA = 1,2,3-tri-(9Z-octadecenoyl)-glycerol + CoA [RHEA:38439]
  2-(9Z-octadecenoyl)-glycerol + hexadecanoyl-CoA = 1-hexadecanoyl-2-(9Z-octadecenoyl)-sn-glycerol + CoA [RHEA:38071]
  2-(9Z-octadecenoyl)-glycerol + (9Z)-octadecenoyl-CoA = 1,2-di-(9Z-octadecenoyl)-sn-glycerol + CoA [RHEA:37911]
  1-(9Z-octadecenoyl)-glycerol + (9Z)-octadecenoyl-CoA = 1,2-di-(9Z-octadecenoyl)-glycerol + CoA [RHEA:37915]
  hexadecan-1-ol + hexadecanoyl-CoA = hexadecyl hexadecanoate + CoA [RHEA:38167]
  1,2-di-(9Z-octadecenoyl)-glycerol + (9Z)-octadecenoate + H(+) = 1,2,3-tri-(9Z-octadecenoyl)-glycerol + H2O [RHEA:38379]
  1-O-(9Z-octadecyl)-3-(9Z-octadecenoyl)-glycerol + (9Z)-octadecenoyl-CoA = 1-O-(9Z-octadecenyl)-2,3-di-(9Z-octadecenoyl)glycerol + CoA [RHEA:55344]
  all-trans-retinol + an acyl-CoA = an all-trans-retinyl ester + CoA [RHEA:11488]
  13-cis-retinol + hexadecanoyl-CoA = 13-cis-retinyl hexadecanoate + CoA [RHEA:55296]
  hexadecane-1,2-diol + 2 hexadecanoyl-CoA = 1,2-O,O-dihexadecanoyl-1,2-hexadecanediol + 2 CoA [RHEA:38211]
  1-O-(9Z-octadecenyl)-glycerol + (9Z)-octadecenoyl-CoA = 1-O-(9Z-octadecyl)-3-(9Z-octadecenoyl)-glycerol + CoA [RHEA:55340]
  1,2-di-(9Z-octadecenoyl)-sn-glycerol + hexadecanoyl-CoA = 1,2-di-(9Z)-octadecenoyl-3-hexadecanoyl-sn-glycerol + CoA [RHEA:38163]
  hexadecane-1,2-diol + hexadecanoyl-CoA = 2-hydroxyhexadecyl hexadecanoate + CoA [RHEA:38171]
  1,3-di-(9Z-octadecenoyl)-glycerol + (9Z)-octadecenoyl-CoA = 1,2,3-tri-(9Z-octadecenoyl)-glycerol + CoA [RHEA:38435]
  1,2-di-(9Z-octadecenoyl)-sn-glycerol + (9Z)-octadecenoyl-CoA = 1,2,3-tri-(9Z-octadecenoyl)-glycerol + CoA [RHEA:38219]
Member: diacylglycerol kinase (ATP) (EC 2.7.1.107). Genes: DGKD (A0A667GUD6)
  1,2-di-(9Z-octadecenoyl)-sn-glycerol + ATP = 1,2-di-(9Z-octadecenoyl)-sn-glycero-3-phosphate + ADP + H(+) [RHEA:40327]
  a 1,2-diacyl-sn-glycerol + ATP = a 1,2-diacyl-sn-glycero-3-phosphate + ADP + H(+) [RHEA:10272]
Member: diacylglycerol kinase (ATP) (EC 2.7.1.107); acylglycerol kinase (EC 2.7.1.94); ceramide kinase (EC 2.7.1.138). Genes: AGK (A0A667IFT1)
  1,2-di-(9Z-octadecenoyl)-sn-glycerol + ATP = 1,2-di-(9Z-octadecenoyl)-sn-glycero-3-phosphate + ADP + H(+) [RHEA:40327]
  a 1,2-diacyl-sn-glycerol + ATP = a 1,2-diacyl-sn-glycero-3-phosphate + ADP + H(+) [RHEA:10272]
  a monoacylglycerol + ATP = a monoacyl-sn-glycero-3-phosphate + ADP + H(+) [RHEA:19293]
  1-(9Z-octadecenoyl)-sn-glycerol + ATP = 1-(9Z-octadecenoyl)-sn-glycero-3-phosphate + ADP + H(+) [RHEA:41079]
  an N-acylsphing-4-enine + ATP = an N-acylsphing-4-enine 1-phosphate + ADP + H(+) [RHEA:17929]
  a 1-acyl-sn-glycerol + ATP = a 1-acyl-sn-glycero-3-phosphate + ADP + H(+) [RHEA:33747]
  1-(5Z,8Z,11Z,14Z-eicosatetraenoyl)-sn-glycerol + ATP = 1-(5Z,8Z,11Z,14Z-eicosatetraenoyl)-sn-glycero-3-phosphate + ADP + H(+) [RHEA:43328]
  a 2-acylglycerol + ATP = a 2-acyl-sn-glycerol 3-phosphate + ADP + H(+) [RHEA:39847]
  1-hexadecanoyl-sn-glycerol + ATP = 1-hexadecanoyl-sn-glycero-3-phosphate + ADP + H(+) [RHEA:43308]
  N-(hexanoyl)sphing-4-enine + ATP = N-hexanoylsphing-4-enine 1-phosphate + ADP + H(+) [RHEA:43312]
  2-(5Z,8Z,11Z,14Z-eicosatetraenoyl)-glycerol + ATP = 2-(5Z,8Z,11Z,14Z-eicosatetraenoyl)-sn-glycero-3-phosphate + ADP + H(+) [RHEA:43316]
Member: diacylglycerol kinase (ATP) (EC 2.7.1.107); ceramide kinase (EC 2.7.1.138); acylglycerol kinase (EC 2.7.1.94). Genes: AGK (A0A667HPM1)
  1,2-di-(9Z-octadecenoyl)-sn-glycerol + ATP = 1,2-di-(9Z-octadecenoyl)-sn-glycero-3-phosphate + ADP + H(+) [RHEA:40327]
  a 1,2-diacyl-sn-glycerol + ATP = a 1,2-diacyl-sn-glycero-3-phosphate + ADP + H(+) [RHEA:10272]
  a 1-acyl-sn-glycerol + ATP = a 1-acyl-sn-glycero-3-phosphate + ADP + H(+) [RHEA:33747]
  1-(5Z,8Z,11Z,14Z-eicosatetraenoyl)-sn-glycerol + ATP = 1-(5Z,8Z,11Z,14Z-eicosatetraenoyl)-sn-glycero-3-phosphate + ADP + H(+) [RHEA:43328]
  1-(9Z-octadecenoyl)-sn-glycerol + ATP = 1-(9Z-octadecenoyl)-sn-glycero-3-phosphate + ADP + H(+) [RHEA:41079]
  an N-acylsphing-4-enine + ATP = an N-acylsphing-4-enine 1-phosphate + ADP + H(+) [RHEA:17929]
  a 2-acylglycerol + ATP = a 2-acyl-sn-glycerol 3-phosphate + ADP + H(+) [RHEA:39847]
  a monoacylglycerol + ATP = a monoacyl-sn-glycero-3-phosphate + ADP + H(+) [RHEA:19293]
  1-hexadecanoyl-sn-glycerol + ATP = 1-hexadecanoyl-sn-glycero-3-phosphate + ADP + H(+) [RHEA:43308]
  N-(hexanoyl)sphing-4-enine + ATP = N-hexanoylsphing-4-enine 1-phosphate + ADP + H(+) [RHEA:43312]
  2-(5Z,8Z,11Z,14Z-eicosatetraenoyl)-glycerol + ATP = 2-(5Z,8Z,11Z,14Z-eicosatetraenoyl)-sn-glycero-3-phosphate + ADP + H(+) [RHEA:43316]
Member: diacylglycerol kinase (ATP) (EC 2.7.1.107). Genes: DGKZ (A0A667H5D0), DGKI (A0A667IB23)
  1,2-di-(9Z-octadecenoyl)-sn-glycerol + ATP = 1,2-di-(9Z-octadecenoyl)-sn-glycero-3-phosphate + ADP + H(+) [RHEA:40327]
  a 1,2-diacyl-sn-glycerol + ATP = a 1,2-diacyl-sn-glycero-3-phosphate + ADP + H(+) [RHEA:10272]
  1-octadecanoyl-2-(5Z,8Z,11Z,14Z-eicosatetraenoyl)-sn-glycerol + ATP = 1-octadecanoyl-2-(5Z,8Z,11Z,14Z-eicosatetraenoyl)-sn-glycero-3-phosphate + ADP + H(+) [RHEA:40323]
Member: diacylglycerol kinase (ATP) (EC 2.7.1.107). Genes: DGKG (A0A667HW40)
  1,2-di-(9Z-octadecenoyl)-sn-glycerol + ATP = 1,2-di-(9Z-octadecenoyl)-sn-glycero-3-phosphate + ADP + H(+) [RHEA:40327]
  a 1,2-diacyl-sn-glycerol + ATP = a 1,2-diacyl-sn-glycero-3-phosphate + ADP + H(+) [RHEA:10272]
  1-octadecanoyl-2-(5Z,8Z,11Z,14Z-eicosatetraenoyl)-sn-glycerol + ATP = 1-octadecanoyl-2-(5Z,8Z,11Z,14Z-eicosatetraenoyl)-sn-glycero-3-phosphate + ADP + H(+) [RHEA:40323]
  1,2-didecanoyl-sn-glycerol + ATP = 1,2-didecanoyl-sn-glycero-3-phosphate + ADP + H(+) [RHEA:43428]
Member: diacylglycerol kinase (ATP) (EC 2.7.1.107); alkylglycerol kinase (EC 2.7.1.93). Genes: DGKA (A0A667G0P3)
  1,2-di-(9Z-octadecenoyl)-sn-glycerol + ATP = 1,2-di-(9Z-octadecenoyl)-sn-glycero-3-phosphate + ADP + H(+) [RHEA:40327]
  a 1,2-diacyl-sn-glycerol + ATP = a 1,2-diacyl-sn-glycero-3-phosphate + ADP + H(+) [RHEA:10272]
  1-octadecanoyl-2-(5Z,8Z,11Z,14Z-eicosatetraenoyl)-sn-glycerol + ATP = 1-octadecanoyl-2-(5Z,8Z,11Z,14Z-eicosatetraenoyl)-sn-glycero-3-phosphate + ADP + H(+) [RHEA:40323]
  1,2-didecanoyl-sn-glycerol + ATP = 1,2-didecanoyl-sn-glycero-3-phosphate + ADP + H(+) [RHEA:43428]
  a 1-O-alkyl-sn-glycerol + ATP = a 1-O-alkyl-sn-glycero-3-phosphate + ADP + H(+) [RHEA:16937]
  1-O-hexadecyl-sn-glycerol + ATP = 1-O-hexadecyl-sn-glycero-3-phosphate + ADP + H(+) [RHEA:41672]
  1-O-hexadecyl-2-acetyl-sn-glycerol + ATP = 1-O-hexadecyl-2-acetyl-sn-glycero-3-phosphate + ADP + H(+) [RHEA:41676]
  1-O-alkyl-2-acyl-sn-glycerol + ATP = 1-O-alkyl-2-acyl-sn-glycero-3-phosphate + ADP + H(+) [RHEA:44072]
  1-O-hexadecyl-2-(5Z,8Z,11Z,14Z-eicosatetraenoyl)-sn-glycerol + ATP = 1-O-hexadecyl-2-(5Z,8Z,11Z,14Z-eicosatetraenoyl)-sn-glycero-3-phosphate + ADP + H(+) [RHEA:40403]
  1-hexadecanoyl-2-(9Z-octadecenoyl)-sn-glycerol + ATP = 1-hexadecanoyl-2-(9Z-octadecenoyl)-sn-glycero-3-phosphate + ADP + H(+) [RHEA:43416]
  1-O-hexadecyl-2-(9Z-octadecenoyl)-sn-glycerol + ATP = 1-O-hexadecyl-2-(9Z-octadecenoyl)-sn-glycero-3-phosphate + ADP + H(+) [RHEA:40407]
  2-(9Z-octadecenoyl)-glycerol + ATP = 2-(9Z-octadecenoyl)-sn-glycero-3-phosphate + ADP + H(+) [RHEA:63328]
  1,2-dihexadecanoyl-sn-glycerol + ATP = 1,2-dihexadecanoyl-sn-glycero-3-phosphate + ADP + H(+) [RHEA:63324]
Member: diacylglycerol kinase (ATP) (EC 2.7.1.107); alkylglycerol kinase (EC 2.7.1.93). Genes: DGKZ (A0A667IG50)
  1,2-di-(9Z-octadecenoyl)-sn-glycerol + ATP = 1,2-di-(9Z-octadecenoyl)-sn-glycero-3-phosphate + ADP + H(+) [RHEA:40327]
  a 1,2-diacyl-sn-glycerol + ATP = a 1,2-diacyl-sn-glycero-3-phosphate + ADP + H(+) [RHEA:10272]
  1-octadecanoyl-2-(5Z,8Z,11Z,14Z-eicosatetraenoyl)-sn-glycerol + ATP = 1-octadecanoyl-2-(5Z,8Z,11Z,14Z-eicosatetraenoyl)-sn-glycero-3-phosphate + ADP + H(+) [RHEA:40323]
  1,2-didecanoyl-sn-glycerol + ATP = 1,2-didecanoyl-sn-glycero-3-phosphate + ADP + H(+) [RHEA:43428]
  1-O-hexadecyl-2-acetyl-sn-glycerol + ATP = 1-O-hexadecyl-2-acetyl-sn-glycero-3-phosphate + ADP + H(+) [RHEA:41676]
  1-O-hexadecyl-sn-glycerol + ATP = 1-O-hexadecyl-sn-glycero-3-phosphate + ADP + H(+) [RHEA:41672]
  a 1-O-alkyl-sn-glycerol + ATP = a 1-O-alkyl-sn-glycero-3-phosphate + ADP + H(+) [RHEA:16937]
  1-O-alkyl-2-acyl-sn-glycerol + ATP = 1-O-alkyl-2-acyl-sn-glycero-3-phosphate + ADP + H(+) [RHEA:44072]
  1-O-hexadecyl-2-(9Z-octadecenoyl)-sn-glycerol + ATP = 1-O-hexadecyl-2-(9Z-octadecenoyl)-sn-glycero-3-phosphate + ADP + H(+) [RHEA:40407]
  1-O-hexadecyl-2-(5Z,8Z,11Z,14Z-eicosatetraenoyl)-sn-glycerol + ATP = 1-O-hexadecyl-2-(5Z,8Z,11Z,14Z-eicosatetraenoyl)-sn-glycero-3-phosphate + ADP + H(+) [RHEA:40403]
  1-hexadecanoyl-2-(9Z-octadecenoyl)-sn-glycerol + ATP = 1-hexadecanoyl-2-(9Z-octadecenoyl)-sn-glycero-3-phosphate + ADP + H(+) [RHEA:43416]
  1,2-di-(5Z,8Z,11Z,14Z)-eicosatetraenoyl-sn-glycerol + ATP = 1,2-di-(5Z,8Z,11Z,14Z)-eicosatetraenoyl-sn-glycero-3-phosphate + ADP + H(+) [RHEA:40351]
  1-hexadecanoyl-2-(5Z,8Z,11Z,14Z-eicosatetraenoyl)-sn-glycerol + ATP = 1-hexadecanoyl-2-(5Z,8Z,11Z,14Z-eicosatetraenoyl)-sn-glycero-3-phosphate + ADP + H(+) [RHEA:40335]
  1-eicosanoyl-2-(5Z,8Z,11Z,14Z)-eicosatetraenoyl-sn-glycerol + ATP = 1-eicosanoyl-2-(5Z,8Z,11Z,14Z)-eicosatetraenoyl-sn-glycero-3-phosphate + ADP + H(+) [RHEA:40331]
  1-(9Z-octadecenoyl)-2-hexadecanoyl-sn-glycerol + ATP = 1-(9Z)-octadecenoyl-2-hexadecanoyl-sn-glycero-3-phosphate + ADP + H(+) [RHEA:43420]
  1,2-ditetradecanoyl-sn-glycerol + ATP = 1,2-ditetradecanoyl-sn-glycero-3-phosphate + ADP + H(+) [RHEA:43444]
  1-octadecanoyl-2-(9Z-octadecenoyl)-sn-glycerol + ATP = 1-octadecanoyl-2-(9Z-octadecenoyl)-sn-glycero-3-phosphate + ADP + H(+) [RHEA:43424]
  1-octadecanoyl-2-(4Z,7Z,10Z,13Z,16Z,19Z-docosahexaenoyl)-sn-glycerol + ATP = 1-octadecanoyl-2-(4Z,7Z,10Z,13Z,16Z,19Z-docosahexaenoyl)-sn-glycero-3-phosphate + ADP + H(+) [RHEA:40359]
Member: diacylglycerol kinase (ATP) (EC 2.7.1.107); alkylglycerol kinase (EC 2.7.1.93). Genes: DGKZ (A0A667HRD0)
  1,2-di-(9Z-octadecenoyl)-sn-glycerol + ATP = 1,2-di-(9Z-octadecenoyl)-sn-glycero-3-phosphate + ADP + H(+) [RHEA:40327]
  a 1,2-diacyl-sn-glycerol + ATP = a 1,2-diacyl-sn-glycero-3-phosphate + ADP + H(+) [RHEA:10272]
  1-octadecanoyl-2-(5Z,8Z,11Z,14Z-eicosatetraenoyl)-sn-glycerol + ATP = 1-octadecanoyl-2-(5Z,8Z,11Z,14Z-eicosatetraenoyl)-sn-glycero-3-phosphate + ADP + H(+) [RHEA:40323]
  1,2-didecanoyl-sn-glycerol + ATP = 1,2-didecanoyl-sn-glycero-3-phosphate + ADP + H(+) [RHEA:43428]
  1-O-hexadecyl-2-acetyl-sn-glycerol + ATP = 1-O-hexadecyl-2-acetyl-sn-glycero-3-phosphate + ADP + H(+) [RHEA:41676]
  1-O-alkyl-2-acyl-sn-glycerol + ATP = 1-O-alkyl-2-acyl-sn-glycero-3-phosphate + ADP + H(+) [RHEA:44072]
  1-O-hexadecyl-sn-glycerol + ATP = 1-O-hexadecyl-sn-glycero-3-phosphate + ADP + H(+) [RHEA:41672]
  a 1-O-alkyl-sn-glycerol + ATP = a 1-O-alkyl-sn-glycero-3-phosphate + ADP + H(+) [RHEA:16937]
  1-O-hexadecyl-2-(9Z-octadecenoyl)-sn-glycerol + ATP = 1-O-hexadecyl-2-(9Z-octadecenoyl)-sn-glycero-3-phosphate + ADP + H(+) [RHEA:40407]
  1-O-hexadecyl-2-(5Z,8Z,11Z,14Z-eicosatetraenoyl)-sn-glycerol + ATP = 1-O-hexadecyl-2-(5Z,8Z,11Z,14Z-eicosatetraenoyl)-sn-glycero-3-phosphate + ADP + H(+) [RHEA:40403]
  1-hexadecanoyl-2-(9Z-octadecenoyl)-sn-glycerol + ATP = 1-hexadecanoyl-2-(9Z-octadecenoyl)-sn-glycero-3-phosphate + ADP + H(+) [RHEA:43416]
  1,2-di-(5Z,8Z,11Z,14Z)-eicosatetraenoyl-sn-glycerol + ATP = 1,2-di-(5Z,8Z,11Z,14Z)-eicosatetraenoyl-sn-glycero-3-phosphate + ADP + H(+) [RHEA:40351]
  1-eicosanoyl-2-(5Z,8Z,11Z,14Z)-eicosatetraenoyl-sn-glycerol + ATP = 1-eicosanoyl-2-(5Z,8Z,11Z,14Z)-eicosatetraenoyl-sn-glycero-3-phosphate + ADP + H(+) [RHEA:40331]
  1-hexadecanoyl-2-(5Z,8Z,11Z,14Z-eicosatetraenoyl)-sn-glycerol + ATP = 1-hexadecanoyl-2-(5Z,8Z,11Z,14Z-eicosatetraenoyl)-sn-glycero-3-phosphate + ADP + H(+) [RHEA:40335]
  1,2-ditetradecanoyl-sn-glycerol + ATP = 1,2-ditetradecanoyl-sn-glycero-3-phosphate + ADP + H(+) [RHEA:43444]
  1-(9Z-octadecenoyl)-2-hexadecanoyl-sn-glycerol + ATP = 1-(9Z)-octadecenoyl-2-hexadecanoyl-sn-glycero-3-phosphate + ADP + H(+) [RHEA:43420]
  1-octadecanoyl-2-(4Z,7Z,10Z,13Z,16Z,19Z-docosahexaenoyl)-sn-glycerol + ATP = 1-octadecanoyl-2-(4Z,7Z,10Z,13Z,16Z,19Z-docosahexaenoyl)-sn-glycero-3-phosphate + ADP + H(+) [RHEA:40359]
  1-octadecanoyl-2-(9Z-octadecenoyl)-sn-glycerol + ATP = 1-octadecanoyl-2-(9Z-octadecenoyl)-sn-glycero-3-phosphate + ADP + H(+) [RHEA:43424]
Member: diacylglycerol kinase (ATP) (EC 2.7.1.107). Genes: DGKE (A0A667IVB8)
  1,2-di-(9Z-octadecenoyl)-sn-glycerol + ATP = 1,2-di-(9Z-octadecenoyl)-sn-glycero-3-phosphate + ADP + H(+) [RHEA:40327]
  a 1,2-diacyl-sn-glycerol + ATP = a 1,2-diacyl-sn-glycero-3-phosphate + ADP + H(+) [RHEA:10272]
  1-octadecanoyl-2-(9Z,12Z)-octadecadienoyl-sn-glycerol + ATP = 1-octadecanoyl-2-(9Z,12Z-octadecadienoyl)-sn-glycero-3-phosphate + ADP + H(+) [RHEA:40339]
  1-hexadecanoyl-2-(5Z,8Z,11Z,14Z-eicosatetraenoyl)-sn-glycerol + ATP = 1-hexadecanoyl-2-(5Z,8Z,11Z,14Z-eicosatetraenoyl)-sn-glycero-3-phosphate + ADP + H(+) [RHEA:40335]
  1,2-di-(5Z,8Z,11Z,14Z)-eicosatetraenoyl-sn-glycerol + ATP = 1,2-di-(5Z,8Z,11Z,14Z)-eicosatetraenoyl-sn-glycero-3-phosphate + ADP + H(+) [RHEA:40351]
  1-eicosanoyl-2-(5Z,8Z,11Z,14Z)-eicosatetraenoyl-sn-glycerol + ATP = 1-eicosanoyl-2-(5Z,8Z,11Z,14Z)-eicosatetraenoyl-sn-glycero-3-phosphate + ADP + H(+) [RHEA:40331]
  1,2-di-(9Z,12Z-octadecadienoyl)-sn-glycerol + ATP = 1,2-di-(9Z,12Z-octadecadienoyl)-sn-glycero-3-phosphate + ADP + H(+) [RHEA:40355]
